One subsystem of EMBL GEMs Pedobacter ruber DSM 24536, a genome-scale metabolic model of Pedobacter ruber DSM 24536: 16 reactions and 8 genes.
The model file names no subsystems; reactions are grouped by the subsystem or pathway that their identifiers have in BiGG, VMH, KEGG or MetaCyc, so a group may be only a fragment of its pathway.

1. Lysine oxygenase, EC 1.13.12.2
   L-Lysine + O2 -> CO2 + H+ + H2O + 5-Aminopentanamide  (cytosol)

2. APENTAMAH, EC 3.5.1.30
   H2O + 5-Aminopentanamide -> 5-Aminopentanoate + Ammonia  (cytosol)
   Genes: WP_090702873.1

3. 5-aminopentanoate:2-oxoglutarate aminotransferase, EC 2.6.1.48
   2-Oxoglutarate + 5-Aminopentanoate <-> L-Glutamate + 5-Oxopentanoate  (cytosol)

4. 2 aminoadipate transaminase, EC 2.6.1.39
   L-Glutamate + 2 Oxoadipate <-> 2-Oxoglutarate + L 2 Aminoadipate  (cytosol)

5. Glutarate-semialdehyde:NAD+ oxidoreductase, EC 1.2.1.20
   H2O + Nicotinamide adenine dinucleotide + 5-Oxopentanoate -> 2 H+ + Nicotinamide adenine dinucleotide - reduced + Glutarate  (cytosol)
   Genes: WP_090702055.1 or WP_090705936.1

6. Glutaryl-CoA synthetase, EC 6.2.1.6
   ATP + Coenzyme A + Glutarate -> ADP + Phosphate + Glutaryl-CoA  (cytosol)
   Genes: WP_090704685.1

7. Glutaryl-CoA dehydrogenase (citosol), EC 1.3.99.7
   Flavin adenine dinucleotide oxidized + H+ + Glutaryl-CoA -> Crotonoyl-CoA + CO2 + Flavin adenine dinucleotide reduced  (cytosol)
   Genes: WP_090697859.1

8. Lysine racemase, EC 5.1.1.9
   L-Lysine <-> D-Lysine  (cytosol)

9. D Lysinepyruvate aminotransferase
   Pyruvate + D-Lysine <-> D-Alanine + 6-Amino-2-oxohexanoate  (cytosol)

10. PPD2CSPp spontaneous cyclization reaction
   6-Amino-2-oxohexanoate <-> H2O + Delta1-Piperideine-2-carboxylate  (cytosol)

11. L PipecolateNADP 2 oxidoreductase, EC 1.5.1.21
   H+ + Nicotinamide adenine dinucleotide phosphate - reduced + Delta1-Piperideine-2-carboxylate -> Nicotinamide adenine dinucleotide phosphate + L-Pipecolate  (cytosol)

12. L Pipecolateoxygen 1 6 oxidoreductase, EC 1.5.3.7
   O2 + L-Pipecolate -> H+ + Hydrogen peroxide + 2,3,4,5-Tetrahydropyridine-2-carboxylate  (cytosol)

13. AAPSAS, EC 1.2.1.31, 1.4.1.18
   H+ + H2O + 2,3,4,5-Tetrahydropyridine-2-carboxylate <-> L 2 Aminoadipate 6 semialdehyde  (cytosol)

14. L-aminoadipate-semialdehyde dehydrogenase (NADH), EC 1.2.1.31
   H2O + Nicotinamide adenine dinucleotide + L 2 Aminoadipate 6 semialdehyde -> 2 H+ + Nicotinamide adenine dinucleotide - reduced + L 2 Aminoadipate  (cytosol)
   Genes: WP_090701344.1

15. 2 Oxoadipatelipoamde 2 oxidoreductase decarboxylating and acceptor succinylating, EC 1.2.4.2
   H+ + 2 Oxoadipate + Lipoamide -> CO2 + S-Glutaryldihydrolipoamide  (cytosol)
   Genes: WP_090705761.1

16. Glutaryl CoAdihydrolipoamide S succinyltransferase, EC 2.3.1.61
   Coenzyme A + S-Glutaryldihydrolipoamide -> Dihydrolipoamide + Glutaryl-CoA  (cytosol)
   Genes: WP_090705763.1

Subsystem: Lysine metabolism